Organism: Qipengyuania algicida. Proteins placed by automatic annotation (unreviewed entries).

Sub-pathway: glutaryl-CoA from L-lysine
Step 6 of 6: dihydrolipoyllysine-residue succinyltransferase (EC 2.3.1.61). Genes: odhB (GRI58_01035, A0A845ACK1)
  N(6)-[(R)-dihydrolipoyl]-L-lysyl-[protein] + succinyl-CoA = N(6)-[(R)-S(8)-succinyldihydrolipoyl]-L-lysyl-[protein] + CoA [RHEA:15213]

Pathway: L-lysine degradation via saccharopine pathway (amino-acid degradation) in Qipengyuania algicida.
